One subsystem of 2653933.3 (emmamglass/ProbioticsAndWomensHealth), a genome-scale metabolic model of Citrobacter telavivensis: 28 reactions and 34 genes.
The model file names no subsystems; reactions are grouped by the subsystem or pathway that their identifiers have in BiGG, VMH, KEGG or MetaCyc, so a group may be only a fragment of its pathway.
Identifiers like cama:F384_20715 are KEGG genes, often of other species, which seem to stand in for this genome's matching genes.

1. Phosphatidylserine 1-acylhydrolase, EC 3.1.1.32
   ps_BS + H2O ⇌ 2-Acyl-sn-glycero-3-phosphoserine + Carboxylic acid + H+  (cytosol)
   Genes: cama:F384_20715

2. Phosphatidylethanolamine 2-acylhydrolase, EC 3.1.1.4
   Phosphatidylethanolamine + H2O ⇌ L-2-Lysophosphatidylethanolamine + Carboxylic acid + H+  (cytosol)
   Genes: cama:F384_20715

3. Phosphatidylethanolamine 1-acylhydrolase, EC 3.1.1.32
   H2O + Phosphatidylethanolamine ⇌ L-1-Lysophosphatidylethanolamine + Carboxylic acid + H+  (cytosol)
   Genes: cama:F384_20715

4. L-2-Lysophosphatidylethanolamine aldehydohydrolase, EC 3.1.1.5
   L-1-Lysophosphatidylethanolamine + H2O ⇌ Carboxylic acid + H+ + Glycerophosphoethanolamine  (cytosol)
   Genes: dal:Dalk_2094

5. 1-Acyl-sn-glycero-3-phosphoethanolamine aldehydohydrolase, EC 3.1.1.5
   H2O + L-2-Lysophosphatidylethanolamine ⇌ Carboxylic acid + H+ + Glycerophosphoethanolamine  (cytosol)
   Genes: dal:Dalk_2094

6. 2-Lysophosphatidylcholine Acylhydrolase, EC 3.1.1.5
   H2O + 2-Lysolecithin ⇌ Carboxylic acid + H+ + Glycerophosphocholine  (cytosol)
   Genes: dal:Dalk_2094

7. Sn-Glycero-3-Phosphocholine Glycerophosphohydrolase, EC 3.1.4.2, 3.1.4.46
   Glycerophosphocholine + H2O → H+ + Glycerol-3-phosphate + Choline  (cytosol)
   Genes: cfar:CI104_17330 or cama:F384_18710

8. RXN-6841, EC 1.1.5.3, 1.1.99.5
   Glycerol-3-phosphate + FAD ⇌ Glycerone-phosphate + FADH2  (cytosol)
   Genes: cama:F384_18605 or pdq:CL55_00004990 or sat:SYN_02446 or cama:F384_12010 or caf:AL524_10890 or cfar:CI104_17350

9. 1.1.1.8-RXN, EC 1.1.1.94
   NAD + Glycerol-3-phosphate ⇌ NADH + H+ + Glycerone-phosphate  (cytosol)
   Genes: cfar:CI104_00665

10. Glycerol-3-Phosphate Dehydrogenase (Nad(P)+)-(Nadp), EC 1.1.1.94
   NADP + Glycerol-3-phosphate ⇌ NADPH + H+ + Glycerone-phosphate  (cytosol)
   Genes: cfar:CI104_00665

11. CDPdiacylglycerol:sn-glycerol-3-phosphate 3-phosphatidyltransferase, EC 2.7.8.5
   CDP-diacylglycerol + Glycerol-3-phosphate ⇌ CMP + H+ + Phosphatidylglycerophosphate  (cytosol)
   Genes: vfi:VF_A0094 or cama:F384_09350

12. Phosphatidylglycerophosphate phosphohydrolase, EC 3.1.3.27
   Phosphatidylglycerophosphate + H2O ⇌ Phosphate + Phosphatidylglycerol  (cytosol)
   Genes: cama:F384_14060 or cfar:CI104_06290 or cfar:CI104_14080

13. cardiolipin synthase, EC 2.7.8.-
   2 Phosphatidylglycerol ⇌ Cardiolipin + Glycerol  (cytosol)
   Genes: xph:XppCFBP6546_13635 or msao:MYCSP_10250 or cama:F384_08135 or cama:F384_03610 or azr:CJ010_04615

14. Cdp-Diacylglycerol:Phosphatidylglycerol 3-Phosphatidyltransferase, EC 2.7.8.-
   CDP-diacylglycerol + Phosphatidylglycerol ⇌ Cardiolipin + CMP + H+  (cytosol)
   Genes: frp:AX769_01730

15. CTP:sn-glycerol-3-phosphate cytidylyltransferase, EC 2.7.7.39
   CTP + Glycerol-3-phosphate ⇌ CDPglycerol + PPi  (cytosol)

16. Phosphatidylcholine phosphatidohydrolase, EC 3.1.4.4
   H2O + Lecithin ⇌ Choline + H+ + 1,2-diacyl-sn-glycerol 3-phosphate  (cytosol)
   Genes: geo:Geob_0582

17. Phosphatidylethanolamine phosphatidohydrolase, EC 3.1.4.4
   H2O + Phosphatidylethanolamine ⇌ 1,2-diacyl-sn-glycerol 3-phosphate + H+ + Aminoethanol  (cytosol)
   Genes: geo:Geob_0582

18. Ethanolamine Ammonia-Lyase (Acetaldehyde-Forming), EC 4.3.1.7
   Aminoethanol → NH3 + Acetaldehyde  (cytosol)
   Genes: cama:F384_13540 or caf:AL524_09860 or cama:F384_13530

19. CTP:phosphatidate cytidyltransferase, EC 2.7.7.41
   CTP + 1,2-diacyl-sn-glycerol 3-phosphate ⇌ PPi + CDP-diacylglycerol  (cytosol)
   Genes: cfar:CI104_05325

20. CDPdiacylglycerol phosphatidylhydrolase, EC 3.6.1.26
   H2O + CDP-diacylglycerol ⇌ CMP + 2 H+ + 1,2-diacyl-sn-glycerol 3-phosphate  (cytosol)
   Genes: cama:F384_21500

21. 2-Acyl-sn-glycero-3-phosphocholine acylhydrolase, EC 3.1.1.5
   H2O + 3-Lysolecithin ⇌ H+ + Glycerophosphocholine + Fatty acid  (cytosol)
   Genes: dal:Dalk_2094

22. Phosphatidylcholine 2-acylhydrolase, EC 3.1.1.4
   Lecithin + H2O ⇌ 2-Lysolecithin + Fatty acid + H+  (cytosol)
   Genes: cama:F384_20715

23. Phosphatidylcholine 1-acylhydrolase, EC 3.1.1.32
   H2O + Lecithin ⇌ 3-Lysolecithin + H+ + Fatty acid  (cytosol)
   Genes: cama:F384_20715

24. Glycerophosphodiester phosphodiesterase (Glycerophosphoethanolamine), EC 3.1.4.2, 3.1.4.46
   Glycerophosphoethanolamine + H2O → H+ + Glycerol-3-phosphate + Aminoethanol  (cytosol)
   Genes: cfar:CI104_17330 or cama:F384_18710

25. Phsophatidyl-L-serine carboxy-lyase, EC 4.1.1.65
   H+ + ps_BS ⇌ CO2 + Phosphatidylethanolamine  (cytosol)
   Genes: srr:SerAS9_0361 or tpar:AV541_04870 or lbl:LBL_1850 or cfar:CI104_22595

26. S-Adenosyl-L-methionine:phosphatidylethanolamine N-methyltransferase, EC 2.1.1.17
   S-Adenosyl-L-methionine + Phosphatidylethanolamine ⇌ Phosphatidyl-N-methylethanolamine + S-Adenosyl-homocysteine + H+  (cytosol)
   Genes: htu:Htur_2676 or alus:STSP2_03076

27. S-Adenosyl-L-Methionine:Phosphatidyl-N-Dimethylethanolamine N-Methyltransferase, EC 2.1.1.71
   Phosphatidyl-N-dimethylethanolamine + S-Adenosyl-L-methionine ⇌ S-Adenosyl-homocysteine + H+ + Lecithin  (cytosol)
   Genes: htu:Htur_2676 or alus:STSP2_03076

28. Phosphatidyl-N-Methylethanolamine N-Methyltransferase, EC 2.1.1.71
   S-Adenosyl-L-methionine + Phosphatidyl-N-methylethanolamine ⇌ S-Adenosyl-homocysteine + H+ + Phosphatidyl-N-dimethylethanolamine  (cytosol)
   Genes: htu:Htur_2676 or alus:STSP2_03076

Genes: cama:F384_14060, cfar:CI104_06290, cfar:CI104_14080, cama:F384_20715, xph:XppCFBP6546_13635, msao:MYCSP_10250, cama:F384_08135, cama:F384_03610, azr:CJ010_04615, cama:F384_18605, pdq:CL55_00004990, sat:SYN_02446, cama:F384_12010, caf:AL524_10890, cfar:CI104_17350, srr:SerAS9_0361, tpar:AV541_04870, lbl:LBL_1850, cfar:CI104_22595, geo:Geob_0582, cfar:CI104_17330, cama:F384_18710, vfi:VF_A0094, cama:F384_09350, cfar:CI104_00665, cama:F384_13540, caf:AL524_09860, cama:F384_13530, htu:Htur_2676, alus:STSP2_03076, frp:AX769_01730, cfar:CI104_05325, cama:F384_21500, dal:Dalk_2094

Subsystem: Glycerophospholipid metabolism